Organism: Salinigranum rubrum. Proteins placed by automatic annotation (unreviewed entries).

Sub-pathway: CoA from (R)-pantothenate
Step 3 of 5: phosphopantothenoylcysteine decarboxylase (EC 4.1.1.36); phosphopantothenate--cysteine ligase (CTP) (EC 6.3.2.5). Genes: coaBC (C2R22_06800, A0A2I8VHK8)
  N-[(R)-4-phosphopantothenoyl]-L-cysteine + H(+) = (R)-4'-phosphopantetheine + CO2 [RHEA:16793]
  (R)-4'-phosphopantothenate + L-cysteine + CTP = N-[(R)-4-phosphopantothenoyl]-L-cysteine + CMP + diphosphate + H(+) [RHEA:19397]
Step 4 of 5: pantetheine-phosphate adenylyltransferase (EC 2.7.7.3). Genes: coaD (C2R22_10335, A0A2I8VJ82)
  (R)-4'-phosphopantetheine + ATP + H(+) = 3'-dephospho-CoA + diphosphate [RHEA:19801]

Not placed at a step:
Member: 3-methyl-2-oxobutanoate hydroxymethyltransferase (EC 2.1.2.11). Genes: panB (C2R22_15055, A0A2I8VLN1)
  (6R)-5,10-methylene-5,6,7,8-tetrahydrofolate + 3-methyl-2-oxobutanoate + H2O = 2-dehydropantoate + (6S)-5,6,7,8-tetrahydrofolate [RHEA:11824]
Member: 4-phosphopantoate--beta-alanine ligase (EC 6.3.2.36). Genes: C2R22_04065 (A0A2I8VG91)
  (R)-4-phosphopantoate + beta-alanine + ATP = (R)-4'-phosphopantothenate + AMP + diphosphate + H(+) [RHEA:27930]
Member: pantoate kinase (EC 2.7.1.169). Genes: C2R22_04070 (A0A2I8VG75)
  (R)-pantoate + ATP = (R)-4-phosphopantoate + ADP + H(+) [RHEA:28246]
Member: GTP-dependent dephospho-CoA kinase (EC 2.7.1.237). Genes: C2R22_17475 (A0A2I8VMQ4)
  3'-dephospho-CoA + GTP = GDP + CoA + H(+) [RHEA:61156]

Pathway: coenzyme A biosynthesis (cofactor biosynthesis) in Salinigranum rubrum.
